Histidine metabolism - Bacillus pseudomycoides 219298
KEGG pathway bmyc00340
Organism: Bacillus pseudomycoides 219298 (Prokaryotes > Bacteria > Bacilli > Bacillus)
The steps and any description are KEGG's general ones. This genome's genes are matched to them by orthology.
Class: Metabolism > Amino acid metabolism

## Histidine biosynthesis, PRPP => histidine (module M00026, complete in this genome)
1) 5-Phospho-alpha-D-ribose 1-diphosphate <=> 1-(5-Phospho-D-ribosyl)-ATP. 1-(5-Phospho-D-ribosyl)-ATP + Diphosphate <=> ATP + 5-Phospho-alpha-D-ribose 1-diphosphate (R01071, EC 2.4.2.17). Catalysed by ATP phosphoribosyltransferase: hisG (DJ92_4055); ATP phosphoribosyltransferase regulatory subunit: hisZ (DJ92_4054).
2) 1-(5-Phospho-D-ribosyl)-ATP => Phosphoribosyl-AMP. 1-(5-Phospho-D-ribosyl)-ATP + H2O <=> Phosphoribosyl-AMP + Diphosphate (R04035, EC 3.6.1.31). Catalysed by phosphoribosyl-ATP pyrophosphohydrolase: hisE (DJ92_4062).
3) Phosphoribosyl-AMP => 5-(5-Phospho-D-ribosylaminoformimino)-1-(5-phosphoribosyl)-imidazole-4-carboxamide. Phosphoribosyl-AMP + H2O <=> 5-(5-Phospho-D-ribosylaminoformimino)-1-(5-phosphoribosyl)-imidazole-4-carboxamide (R04037, EC 3.5.4.19). Catalysed by phosphoribosyl-AMP cyclohydrolase: DJ92_4061.
4) 5-(5-Phospho-D-ribosylaminoformimino)-1-(5-phosphoribosyl)-imidazole-4-carboxamide <=> N-(5'-Phospho-D-1'-ribulosylformimino)-5-amino-1-(5''-phospho-D-ribosyl)-4-imidazolecarboxamide (R04640, EC 5.3.1.16). Catalysed by phosphoribosylformimino-5-aminoimidazole carboxamide ribotide isomerase: hisA (DJ92_4059).
5) N-(5'-Phospho-D-1'-ribulosylformimino)-5-amino-1-(5''-phospho-D-ribosyl)-4-imidazolecarboxamide => D-erythro-1-(Imidazol-4-yl)glycerol 3-phosphate. N-(5'-Phospho-D-1'-ribulosylformimino)-5-amino-1-(5''-phospho-D-ribosyl)-4-imidazolecarboxamide + L-Glutamine <=> D-erythro-1-(Imidazol-4-yl)glycerol 3-phosphate + 1-(5'-Phosphoribosyl)-5-amino-4-imidazolecarboxamide + L-Glutamate (R04558, EC 4.3.2.10). Catalysed by imidazole glycerol-phosphate synthase subunit HisF: hisF (DJ92_4060); imidazole glycerol-phosphate synthase subunit HisH: hisH (DJ92_4058).
6) D-erythro-1-(Imidazol-4-yl)glycerol 3-phosphate => 3-(Imidazol-4-yl)-2-oxopropyl phosphate. D-erythro-1-(Imidazol-4-yl)glycerol 3-phosphate <=> 3-(Imidazol-4-yl)-2-oxopropyl phosphate + H2O (R03457, EC 4.2.1.19). Catalysed by imidazoleglycerol-phosphate dehydratase: DJ92_4057.
7) 3-(Imidazol-4-yl)-2-oxopropyl phosphate <=> L-Histidinol phosphate. L-Histidinol phosphate + 2-Oxoglutarate <=> 3-(Imidazol-4-yl)-2-oxopropyl phosphate + L-Glutamate (R03243, EC 2.6.1.9). Catalysed by histidinol-phosphate aminotransferase: hisC (DJ92_34), hisC (DJ92_4168).
8) L-Histidinol phosphate => L-Histidinol. L-Histidinol phosphate + H2O <=> L-Histidinol + Orthophosphate (R03013, EC 3.1.3.15). Catalysed by histidinol-phosphatase (PHP family): DJ92_4063.
9) L-Histidinol => L-Histidinal. L-Histidinol + NAD+ <=> L-Histidinal + NADH + H+ (R03012, EC 1.1.1.23). Catalysed by histidinol dehydrogenase: hisD (DJ92_4056).
10) L-Histidinal => L-Histidine. L-Histidinal + H2O + NAD+ <=> L-Histidine + NADH + H+ (R01163, EC 1.1.1.23). Catalysed by histidinol dehydrogenase: hisD.

## Histidine degradation, histidine => N-formiminoglutamate => glutamate (module M00045, complete in this genome)
1) L-Histidine => Urocanate. L-Histidine <=> Urocanate + Ammonia (R01168, EC 4.3.1.3). Catalysed by histidine ammonia-lyase: hutH (DJ92_614).
2) Urocanate => 4-Imidazolone-5-propanoate. 4-Imidazolone-5-propanoate <=> Urocanate + H2O (R02914, EC 4.2.1.49). Catalysed by urocanate hydratase: hutU (DJ92_613).
3) 4-Imidazolone-5-propanoate => N-Formimino-L-glutamate. 4-Imidazolone-5-propanoate + H2O <=> N-Formimino-L-glutamate (R02288, EC 3.5.2.7). Catalysed by imidazolonepropionase: hutI (DJ92_612).
4) N-Formimino-L-glutamate => N-Formyl-L-glutamate. Reaction R02286. No gene is listed for this step.
5) N-Formyl-L-glutamate => L-Glutamate. Reaction R00525. No gene is listed for this step.
  Alternative to steps 4-5: N-Formimino-L-glutamate => L-Glutamate. N-Formimino-L-glutamate + H2O <=> L-Glutamate + Formamide (R02285, EC 3.5.3.8). Catalysed by formiminoglutamase: hutG (DJ92_611).

## Further reactions
  Imidazole-4-acetaldehyde => Imidazole-4-acetate. Imidazole-4-acetaldehyde + NAD+ + H2O <=> Imidazole-4-acetate + NADH + H+ (R04065, EC 1.2.1.3). Catalysed by aldehyde dehydrogenase (NAD+): DJ92_3932, DJ92_5010, DJ92_5297, DJ92_537.

## Modules complete in this genome
  Histidine biosynthesis, PRPP => histidine (M00026)
  Histidine degradation, histidine => N-formiminoglutamate => glutamate (M00045)
